Abcc1
Organism: Mus musculus (translated from human by orthology)
Identifier: O35379
Protein name: ATP-binding cassette sub-family C member 1

Regulation collected from pathway and interaction resources:
- Csnk2a1 (Casein kinase II subunit alpha) activates Abcc1 [PhosphoSite, SIGNOR, iPTMnet; PMID 22695718]
- Nfe2l2 (Nuclear factor erythroid 2-related factor 2) acts on Abcc1 [SPIKE; PMID 11467849]
- Signalling regulators without a cited paper, each inhibits Abcc1: Abcb1a, Elane [Wang]
- Signalling regulators without a cited paper, each activates Abcc1: Ciapin1, Mycn [Wang]
- Nfe2l2 (Nuclear factor erythroid 2-related factor 2) induces transcription of Abcc1 [ExTRI, GEREDB, PAZAR, ReMap, DoRothEA confidence B; PMID 14550278, 17003472, 18038766, 19638449, 23667609, 11467849]
- Mycn (N-myc proto-oncogene protein) induces transcription of Abcc1 [ExTRI, NTNU.Curated, SIGNOR, TRRUST, DoRothEA confidence D; PMID 10348353, 14737110, 7923112, 9516823]
- Tp53 (Cellular tumor antigen p53) induces transcription of Abcc1 [ExTRI, PAZAR, RegNetwork, TFactS, TRED, DoRothEA confidence A; PMID 10792001, 11483599, 9865734]
- Sp1 represses transcription of Abcc1 [ExTRI, ReMap, TRRUST, DoRothEA confidence A; PMID 23765166, 9865734]
- Ar (Androgen receptor) regulates transcription of Abcc1 [HTRIdb; PMID 20610535]
- Foxp3 (Forkhead box protein P3) regulates transcription of Abcc1 [HTRIdb; PMID 20554955]
- Rbpj (Recombining binding protein suppressor of hairless) induces transcription of Abcc1 [ExTRI, NTNU.Curated; PMID 22143792]
- Runx3 represses transcription of Abcc1 [ExTRI, NTNU.Curated; PMID 15756676]
- Transcription factors without a cited paper, each regulates transcription of Abcc1: Cebpa [HOCOMOCO, PAZAR, RegNetwork, TRED, DoRothEA confidence A]; Ets1 [PAZAR, RegNetwork, TRED, DoRothEA confidence A]
- Phosphorylation at Thr249 by Csnk2a2 [SIGNOR; PMID 22695718]; Csnk2a1 [PhosphoSite, SIGNOR; PMID 22695718]